A KEGG organism pathway
Organism: Mesomycoplasma bovoculi (Prokaryotes > Bacteria > Mycoplasmatota > Mesomycoplasma)
Derived from the reference map by orthology, which does not show that the pathway is active here.

[Reaction sequence 1 (genes listed for only part of it)]
Step 1: D-Ribulose 5-phosphate + Formaldehyde => D-arabino-Hex-3-ulose 6-phosphate. Reaction R05338. No gene is listed for this step.
Step 2: D-arabino-Hex-3-ulose 6-phosphate => D-Fructose 6-phosphate. Reaction R05339. No gene is listed for this step.
Step 3: D-Fructose 6-phosphate => D-Fructose 1,6-bisphosphate. ATP + D-Fructose 6-phosphate <=> ADP + D-Fructose 1,6-bisphosphate (R00756, EC 2.7.1.11). Catalysed by 6-phosphofructokinase 1: pfkA (MYB_01235).
Step 4: D-Fructose 1,6-bisphosphate <=> D-Glyceraldehyde 3-phosphate. D-Fructose 1,6-bisphosphate <=> Glycerone phosphate + D-Glyceraldehyde 3-phosphate (R01068, EC 4.1.2.13). Catalysed by fructose-bisphosphate aldolase, class II: fba (MYB_00515).

[Further reactions]
- Glycine => L-Serine. 5,10-Methylenetetrahydrofolate + Glycine + H2O <=> Tetrahydrofolate + L-Serine (R00945, EC 2.1.2.1). Catalysed by glycine hydroxymethyltransferase: glyA (MYB_02375).
- 2-Phospho-D-glycerate <=> Phosphoenolpyruvate. 2-Phospho-D-glycerate <=> Phosphoenolpyruvate + H2O (R00658, EC 4.2.1.11). Catalysed by enolase 1/2/3: eno (MYB_02405).
- Acetate <=> Acetyl phosphate. ATP + Acetate <=> ADP + Acetyl phosphate (R00315, EC 2.7.2.1). Catalysed by acetate kinase: ackA (MYB_01275).
- Acetyl phosphate <=> Acetyl-CoA. Acetyl-CoA + Orthophosphate <=> CoA + Acetyl phosphate (R00230, EC 2.3.1.8). Catalysed by phosphate acetyltransferase: pta (MYB_01270).
- L-Serine => 5,10-Methylenetetrahydromethanopterin. L-Serine + 5,6,7,8-Tetrahydromethanopterin <=> 5,10-Methylenetetrahydromethanopterin + Glycine + H2O (R09099, EC 2.1.2.1). Catalysed by glycine hydroxymethyltransferase: glyA.
- 2-Phospho-D-glycerate <=> 3-Phospho-D-glycerate (R01518, EC 5.4.2.12). Catalysed by 2,3-bisphosphoglycerate-independent phosphoglycerate mutase: gpmI (MYB_02870).

The pathway described above: Methane metabolism - Mesomycoplasma bovoculi
KEGG pathway mbc00680
Class: Metabolism > Energy metabolism
